EMBL GEMs Salinicoccus halodurans H3B36: Folate Metabolism
Organism: Salinicoccus halodurans H3B36
9 reactions and 9 genes.
The model file names no subsystems; reactions are grouped by the subsystem or pathway that their identifiers have in BiGG, VMH, KEGG or MetaCyc, so a group may be only a fragment of its pathway.

- 7,8-Dihydrofolate + Nicotinamide adenine dinucleotide phosphate ⇌ Nicotinamide adenine dinucleotide phosphate - reduced + Folate in the cytosol. Dihydrofolate reductase, encoded by WP_046790841.1.
- Glycolaldehyde + H2O + Nicotinamide adenine dinucleotide → Glycolate + 2 H+ + Nicotinamide adenine dinucleotide - reduced in the cytosol. Glycolaldehyde dehydrogenase (EC 1.2.1.21), encoded by WP_046789285.1 or WP_046791144.1.
- ATP + 2 Amino 4 hydroxy 6 hydroxymethyl 7 8 dihydropteridine → AMP + H+ + 2 Amino 4 hydroxy 6 hydroxymethyl 7 8 dihydropteridine diphosphate in the cytosol. 2-amino-4-hydroxy-6-hydroxymethyldihydropteridine diphosphokinase, encoded by WP_046791307.1.
- 4-Aminobenzoate + 2 Amino 4 hydroxy 6 hydroxymethyl 7 8 dihydropteridine diphosphate → Dihydropteroate + Diphosphate in the cytosol. Dihydropteroate synthase (EC 2.5.1.15), no gene assigned.
- 5,10-Methylenetetrahydrofolate + Nicotinamide adenine dinucleotide phosphate ⇌ 5,10-Methenyltetrahydrofolate + Nicotinamide adenine dinucleotide phosphate - reduced in the cytosol. Methylenetetrahydrofolate dehydrogenase (NADP) (EC 1.5.1.5), encoded by WP_046789816.1 or WP_046790731.1.
- H2O + 5,10-Methenyltetrahydrofolate ⇌ 10-Formyltetrahydrofolate + H+ in the cytosol. Methenyltetrahydrofolate cyclohydrolase (EC 3.5.4.9), encoded by WP_046790477.1 or WP_046790731.1.
- 10-Formyltetrahydrofolate + H2O → Formate + H+ + 5,6,7,8-Tetrahydrofolate in the cytosol. Formyltetrahydrofolate deformylase (EC 3.5.1.10), encoded by WP_046790789.1.
- ATP + Formate + 5,6,7,8-Tetrahydrofolate → 10-Formyltetrahydrofolate + ADP + Phosphate in the cytosol. Formate-tetrahydrofolate ligase (EC 6.3.4.3), encoded by WP_046789816.1.
- 2 H+ + 5,10-Methylenetetrahydrofolate + Nicotinamide adenine dinucleotide phosphate - reduced → 5-Methyltetrahydrofolate + Nicotinamide adenine dinucleotide phosphate in the cytosol. 5 10 methylenetetrahydrofolatereductase  NADPH (EC 1.5.1.20), encoded by WP_046790032.1.